L-threonine biosynthesis in Amycolatopsis endophytica

Class: Amino-acid biosynthesis. Proteins placed by automatic annotation (unreviewed entries).

Sub-pathway: L-threonine from L-aspartate
Step 1 of 5: aspartate kinase (EC 2.7.2.4). Genes: HNR02_002253 (A0A853B1Q0)
  L-aspartate + ATP = 4-phospho-L-aspartate + ADP [RHEA:23776]
Step 2 of 5: aspartate-semialdehyde dehydrogenase (EC 1.2.1.11). Genes: asd (HNR02_002254, A0A853B2D7)
  L-aspartate 4-semialdehyde + phosphate + NADP(+) = 4-phospho-L-aspartate + NADPH + H(+) [RHEA:24284]
Step 3 of 5: homoserine dehydrogenase (EC 1.1.1.3). Genes: HNR02_000497 (A0A853AX32)
  L-homoserine + NAD(+) = L-aspartate 4-semialdehyde + NADH + H(+) [RHEA:15757]
  L-homoserine + NADP(+) = L-aspartate 4-semialdehyde + NADPH + H(+) [RHEA:15761]
Step 4 of 5: homoserine kinase (EC 2.7.1.39). Genes: thrB (HNR02_000495, A0A853AWX4)
  L-homoserine + ATP = O-phospho-L-homoserine + ADP + H(+) [RHEA:13985]
Step 5 of 5: threonine synthase (EC 4.2.3.1). Genes: HNR02_000496 (A0A853AWR3)
  O-phospho-L-homoserine + H2O = L-threonine + phosphate [RHEA:10840]
